alpha-Linolenic acid metabolism - Bacillus zhangzhouensis
KEGG pathway bzh00592
Organism: Bacillus zhangzhouensis (Prokaryotes > Bacteria > Bacilli > Bacillus)
Projected from a reference pathway through KEGG orthologs, so not all of it need apply to this organism.
Only part of this genome's gene assignments is listed here.
Class: Metabolism > Lipid metabolism

## Reactions
3-Oxo-OPC8-CoA => OPC6-CoA. OPC6-CoA + Acetyl-CoA <=> CoA + 3-Oxo-OPC8-CoA (R07891, EC 2.3.1.16). Catalysed by acetyl-CoA acyltransferase: NF868_13865.
3-Oxo-OPC6-CoA => OPC4-CoA. OPC4-CoA + Acetyl-CoA <=> CoA + 3-Oxo-OPC6-CoA (R07895, EC 2.3.1.16). Catalysed by acetyl-CoA acyltransferase: NF868_13865.
3-Oxo-OPC4-CoA => (+)-7-Isojasmonic acid CoA. (+)-7-Isojasmonic acid CoA + Acetyl-CoA <=> CoA + 3-Oxo-OPC4-CoA (R07899, EC 2.3.1.16). Catalysed by acetyl-CoA acyltransferase: NF868_13865.
